Organism: Caproicibacterium amylolyticum. Proteins placed by automatic annotation (unreviewed entries).

Other members. Genes: efp (H6X83_05425, A0A7G9WK46)

Pathway: polypeptide chain elongation (protein biosynthesis) in Caproicibacterium amylolyticum.
